Organism: Rattus norvegicus (translated from human by orthology)
Evidence: text mining, prediction, high-throughput screens or automatic expansion of pathway diagrams; not curated as such by hand

Text-mined or predicted regulation:
1. Transcription factors without a cited paper, each regulates transcription of [this gene product]: A0A8I5ZMQ8, Egr1, Fos [PAZAR, DoRothEA confidence D]

Target: Zswim9
Identifier: D3ZHE3